Histidine metabolism - Enterococcus durans
KEGG pathway edu00340
Organism: Enterococcus durans (Prokaryotes > Bacteria > Bacilli > Enterococcus)
Projected from a reference pathway through KEGG orthologs, so not all of it need apply to this organism.
Only part of this genome's gene assignments is listed here.
Class: Metabolism > Amino acid metabolism

Reactions
  L-Histidinol phosphate => L-Histidinol. L-Histidinol phosphate + H2O <=> L-Histidinol + Orthophosphate (R03013, EC 3.1.3.15). Catalysed by histidinol-phosphatase (PHP family): LIU_03385.
